Organism: Lapidilactobacillus dextrinicus DSM 20335. Proteins placed by automatic annotation (unreviewed entries).

Member: galactokinase (EC 2.7.1.6). Genes: galK (FC84_GL001056, A0A0R2BNW0)
  alpha-D-galactose + ATP = alpha-D-galactose 1-phosphate + ADP + H(+) [RHEA:13553]
Member: UDP-glucose--hexose-1-phosphate uridylyltransferase (EC 2.7.7.12). Genes: galT (FC84_GL001055, A0A0R2BVM2)
  alpha-D-galactose 1-phosphate + UDP-alpha-D-glucose = alpha-D-glucose 1-phosphate + UDP-alpha-D-galactose [RHEA:13989]
Member: UDP-glucose 4-epimerase (EC 5.1.3.2). Genes: FC84_GL001057 (A0A0R2BL14)
  UDP-alpha-D-glucose = UDP-alpha-D-galactose [RHEA:22168]

Pathway: galactose metabolism (carbohydrate metabolism) in Lapidilactobacillus dextrinicus DSM 20335.
